Nitrate reduction (assimilation) in Arthrobacter cheniae

Class: Nitrogen metabolism. Proteins placed by automatic annotation (unreviewed entries).

Member: assimilatory sulfite reductase (ferredoxin) (EC 1.8.7.1). Genes: D6T63_00305 (A0A3A5MF02)
  hydrogen sulfide + 6 oxidized [2Fe-2S]-[ferredoxin] + 3 H2O = sulfite + 6 reduced [2Fe-2S]-[ferredoxin] + 7 H(+) [RHEA:23132]
